# Biosynthesis of siderophore group nonribosomal peptides - Agrobacterium leguminum
KEGG pathway aleg01053
Organism: Agrobacterium leguminum (Prokaryotes > Bacteria > Alphaproteobacteria > Agrobacterium)
The steps and any description are KEGG's general ones. This genome's genes are matched to them by orthology.
Class: Metabolism > Metabolism of terpenoids and polyketides

Reactions:
Chorismate <=> Isochorismate (R01717, EC 5.4.4.2). Catalysed by isochorismate synthase: CFBP4996_23350.
Isochorismate => (2S,3S)-2,3-Dihydro-2,3-dihydroxybenzoate. Isochorismate + H2O <=> (2S,3S)-2,3-Dihydro-2,3-dihydroxybenzoate + Pyruvate (R03037, EC 3.3.2.1). Catalysed by bifunctional isochorismate lyase / aryl carrier protein: CFBP4996_23340.
(2S,3S)-2,3-Dihydro-2,3-dihydroxybenzoate => 2,3-Dihydroxybenzoate. (2S,3S)-2,3-Dihydro-2,3-dihydroxybenzoate + NAD+ <=> 2,3-Dihydroxybenzoate + NADH + H+ (R01505, EC 1.3.1.28). Catalysed by 2,3-dihydro-2,3-dihydroxybenzoate dehydrogenase: dhbA (CFBP4996_23335).
2,3-Dihydroxybenzoate => Enterochelin. 6 ATP + 3 2,3-Dihydroxybenzoate + 3 L-Serine <=> Enterochelin + 6 AMP + 6 Diphosphate (R07644, EC 6.3.2.14). Catalysed by bifunctional isochorismate lyase / aryl carrier protein: CFBP4996_23340; enterobactin synthetase component D / holo-[acyl-carrier protein] synthase: CFBP4996_23330; 2,3-dihydroxybenzoate---[aryl-carrier protein] ligase: CFBP4996_23345; L-serine---[L-seryl-carrier protein] ligase: CFBP4996_23360.
